Thiamine diphosphate biosynthesis in Aspergillus thermomutatus

Class: Cofactor biosynthesis. Proteins placed by automatic annotation (unreviewed entries).

Sub-pathway: thiamine diphosphate from thiamine
Step 1 of 1: thiamine diphosphokinase (EC 2.7.6.2). Genes: CDV56_106910 (A0A397HRX8)
  thiamine + ATP = thiamine diphosphate + AMP + H(+) [RHEA:11576]

Sub-pathway: thiamine phosphate from 4-amino-2-methyl-5-diphosphomethylpyrimidine and 4-methyl-5-(2-phosphoethyl)-thiazole
Step 1 of 1: thiamine phosphate synthase (EC 2.5.1.3); hydroxyethylthiazole kinase (EC 2.7.1.50). Genes: CDV56_102271 (A0A397HJW5)
  2-[(2R,5Z)-2-carboxy-4-methylthiazol-5(2H)-ylidene]ethyl phosphate + 4-amino-2-methyl-5-(diphosphooxymethyl)pyrimidine + 2 H(+) = thiamine phosphate + CO2 + diphosphate [RHEA:47844]
  2-(2-carboxy-4-methylthiazol-5-yl)ethyl phosphate + 4-amino-2-methyl-5-(diphosphooxymethyl)pyrimidine + 2 H(+) = thiamine phosphate + CO2 + diphosphate [RHEA:47848]
  4-methyl-5-(2-phosphooxyethyl)-thiazole + 4-amino-2-methyl-5-(diphosphooxymethyl)pyrimidine + H(+) = thiamine phosphate + diphosphate [RHEA:22328]
  5-(2-hydroxyethyl)-4-methylthiazole + ATP = 4-methyl-5-(2-phosphooxyethyl)-thiazole + ADP + H(+) [RHEA:24212]

Not placed at a step:
Member. Genes: NMT1_1 (CDV56_102106, A0A397H276)
  N(6)-(pyridoxal phosphate)-L-lysyl-[4-amino-5-hydroxymethyl-2-methylpyrimidine phosphate synthase] + L-histidyl-[4-amino-5-hydroxymethyl-2-methylpyrimidine phosphate synthase] + 2 Fe(3+) + 4 H2O = L-lysyl-[4-amino-5-hydroxymethyl-2-methylpyrimidine phosphate synthase] + (2S)-2-amino-5-hydroxy-4-oxopentanoyl-[4-amino-5-hydroxymethyl-2-methylpyrimidine phosphate synthase] + 4-amino-2-methyl-5-(phosphooxymethyl)pyrimidine + 3-oxopropanoate + 2 Fe(2+) + 2 H(+) [RHEA:65756]
